Alginate biosynthesis in Escherichia coli

Class: Glycan biosynthesis. Proteins placed by automatic annotation (unreviewed entries).

Other members. Genes: k96-07 (A0A2K9RC41)
